# Paraburkholderia fungorum OTU2SAUBB1

Carbohydrate-active enzymes of this genome, by CAZy family (locus or protein name [GenBank protein]).
Taxonomy ID: 134537
Lineage: cellular organisms; Bacteria; Pseudomonadati; Pseudomonadota; Betaproteobacteria; Burkholderiales; Burkholderiaceae; Paraburkholderia
Glycoside Hydrolases (GH) in 48 proteins; GlycosylTransferases (GT) in 93 proteins; Carbohydrate Esterases (CE) in 4 proteins; Auxiliary Activitys (AA) in 1 proteins; Carbohydrate-Binding Modules (CBM) in 11 proteins

GH1
  NHH62_14345 [USX04319.1]
GH2
  NHH62_27220 [USX10324.1]
GH3
  NHH62_35190 (NagZ) [USX07814.1]
GH5
  NHH62_07085 [USX05867.1]
GH8
  NHH62_33950 [USX07589.1]
  NHH62_14075 (BcsZ) [USX04266.1]
GH13
  NHH62_02955 (TreS) [USX05100.1]
  NHH62_02980 (TreY) [USX05105.1]
GH15
  NHH62_23815 [USX09692.1]
  NHH62_02210 (fragment) [USX03309.1]
  NHH62_04725 [USX05438.1]
  NHH62_00235 (fragment) [USX03350.1]
  NHH62_02165 [USX03304.1]
GH23
  NHH62_39550 [USX10957.1]
  NHH62_39645 [USX08640.1]
  NHH62_36240 [USX08010.1]
  NHH62_04035 [USX05308.1]
GH23+CBM50+CBM50
  NHH62_35060 [USX07794.1]
GH31
  NHH62_31705 [USX07196.1]
GH33
  NHH62_15765 [USX04583.1]
GH39
  NHH62_22685 [USX09477.1]
GH42
  NHH62_09525 [USX06315.1]
GH73
  NHH62_39885 (FlgJ) [USX08687.1]
GH77
  NHH62_02975 (MalQ) [USX05104.1]
GH102
  NHH62_38490 [USX08433.1]
GH103
  NHH62_35685 (MltB) [USX10930.1]
GH104
  NHH62_11645 [USX03825.1]
GH133
  NHH62_04275 [USX05353.1]
GH176
  NHH62_10655 [USX03648.1]
GHnc
  NHH62_40500 [USX08804.1]
  NHH62_41425 [USX11271.1]
  NHH62_22280 [USX09403.1]
  NHH62_40915 [USX11070.1]
  NHH62_29350 [USX10713.1]
  NHH62_22255 [USX09398.1]
  NHH62_00645 [USX03425.1]
  NHH62_33110 [USX07431.1]
  NHH62_19235 [USX06722.1]
  NHH62_19050 [USX06692.1]
  NHH62_04280 [USX05354.1]
  NHH62_28940 (MltG) [USX10872.1]
GHnc+GH13
  NHH62_02950 [USX05099.1]
GT1
  NHH62_08610 [USX06142.1]
GT2
  NHH62_22665 [USX09473.1]
  NHH62_22725 [USX09485.1]
  NHH62_22630 [USX09467.1]
  NHH62_22670 [USX09474.1]
  NHH62_22520 [USX09447.1]
  NHH62_27520 [USX10378.1]
  NHH62_41030 [USX11079.1]
  NHH62_27200 [USX10849.1]
  NHH62_28830 [USX10622.1]
  NHH62_36005 [USX10933.1]
  NHH62_22560 [USX09454.1]
  NHH62_39750 [USX08661.1]
  NHH62_23890 [USX09707.1]
  NHH62_05910 [USX05655.1]
  NHH62_07080 [USX05866.1]
  NHH62_30465 [USX06969.1]
  NHH62_04220 [USX05344.1]
  NHH62_08105 [USX06053.1]
  NHH62_16160 [USX04654.1]
  NHH62_14065 (BcsA) [USX04264.1]
  NHH62_08620 [USX06143.1]
  NHH62_08895 (fragment) [USX06195.1]
  NHH62_16190 [USX04660.1]
  NHH62_03995 [USX05300.1]
  NHH62_30665 [USX07007.1]
GT2+GT2
  NHH62_22525 [USX10810.1]
GT4
  NHH62_23900 [USX09709.1]
  NHH62_23920 [USX09712.1]
  NHH62_22720 [USX09484.1]
  NHH62_28810 [USX10618.1]
  NHH62_40055 [USX08719.1]
  NHH62_35105 [USX07802.1]
  NHH62_22325 [USX09411.1]
  NHH62_27185 [USX10318.1]
  NHH62_22550 [USX09452.1]
  NHH62_28770 [USX10611.1]
  NHH62_28815 [USX10619.1]
  NHH62_28890 [USX10632.1]
  NHH62_22370 [USX10808.1]
  NHH62_22700 [USX09480.1]
  NHH62_33945 [USX07588.1]
  NHH62_22345 [USX09415.1]
  NHH62_22320 [USX09410.1]
  NHH62_22705 [USX09481.1]
  NHH62_24195 [USX09763.1]
  NHH62_22710 [USX09482.1]
  NHH62_22260 [USX09399.1]
  NHH62_16170 [USX04656.1]
  NHH62_16200 [USX04662.1]
  NHH62_07105 [USX05871.1]
  NHH62_05920 [USX05657.1]
  NHH62_07065 [USX05863.1]
  NHH62_05900 [USX05653.1]
  NHH62_14600 [USX04367.1]
  NHH62_07095 [USX05869.1]
GT4+GT2
  NHH62_41035 [USX11018.1]
GT5
  NHH62_25520 (GlgA) [USX10003.1]
GT9
  NHH62_37320 (WaaF) [USX08219.1]
  NHH62_23910 [USX09710.1]
  NHH62_22740 (WaaC) [USX09487.1]
  NHH62_23350 (WaaC) [USX09602.1]
  NHH62_16180 (WaaF) [USX04658.1]
  NHH62_16195 [USX04661.1]
GT19
  NHH62_31380 (LpxB) [USX07138.1]
GT20
  NHH62_35115 (OtsA) [USX07804.1]
  NHH62_23575 (OtsA) [USX09647.1]
  NHH62_28900 (OtsA) [USX10634.1]
GT21
  NHH62_27660 (HpnI) [USX10405.1]
  NHH62_27635 (HpnI) [USX10400.1]
GT25
  NHH62_07090 [USX05868.1]
GT26
  NHH62_14590 [USX04365.1]
GT28
  NHH62_38360 (MurG) [USX08412.1]
GT30
  NHH62_22750 (WaaA) [USX09489.1]
GT35
  NHH62_08755 [USX06168.1]
GT41
  NHH62_34175 [USX07630.1]
  NHH62_40125 [USX08733.1]
  NHH62_36815 [USX08119.1]
GT51
  NHH62_38090 (MtgA) [USX08363.1]
  NHH62_28450 [USX10554.1]
  NHH62_39030 [USX08533.1]
  NHH62_30900 [USX07051.1]
GT83
  NHH62_30450 [USX06966.1]
GT104
  NHH62_35175 (EarP) [USX07812.1]
GT119
  NHH62_19820 (RodA) [USX08949.1]
  NHH62_38365 (FtsW) [USX08413.1]
GT121
  NHH62_05925 [USX05658.1]
GTnc
  NHH62_22360 (fragment) [USX10807.1]
  NHH62_22545 [USX09451.1]
  NHH62_28825 [USX10621.1]
  NHH62_25290 [USX09960.1]
  NHH62_05880 [USX05649.1]
CE4
  NHH62_08685 [USX06155.1]
  NHH62_31065 (PuuE) [USX07081.1]
CE9
  NHH62_20980 (NagA) [USX09166.1]
CE11
  NHH62_38325 (LpxC) [USX08406.1]
CBM13+AA5
  NHH62_22390 [USX09422.1]
CBM48+GH13
  NHH62_02965 (GlgX) [USX05102.1]
  NHH62_02970 (TreZ) [USX05103.1]
  NHH62_02960 (GlgB) [USX05101.1]
  NHH62_11370 (GlgX) [USX03777.1]
CBM50
  NHH62_34915 [USX07768.1]
  NHH62_30280 [USX06933.1]
  NHH62_12500 [USX03982.1]
  NHH62_08740 [USX06166.1]
CBM66+GH5
  NHH62_11175 [USX03743.1]